Organism: Halcyon senegalensis. Proteins placed by automatic annotation (unreviewed entries).

Sub-pathway: creatine from L-arginine and glycine
Step 1 of 2: glycine amidinotransferase (EC 2.1.4.1). Genes: Gatm (HALSEN_R13517, A0A851YW09)
  L-arginine + glycine = guanidinoacetate + L-ornithine [RHEA:13201]

Pathway: creatine biosynthesis (amine and polyamine biosynthesis) in Halcyon senegalensis.
